Organism: Marchantia polymorpha
Source: MpolymorphaCyc enzyme list, placed on PMN pathways by enzyme name (computationally predicted pathway/genome database)

Steps:
1. uridine + H2O => D-ribofuranose + uracil (EC 3.2.2.3)
   enzyme: uridine nucleosidase, encoded by Mapoly0063s0082
   follows step 3
2. 5-phospho-α-D-ribose 1-diphosphate + uracil => diphosphate + UMP (EC 2.4.2.9)
   enzyme: uracil phosphoribosyltransferase, encoded by Mapoly0101s0040, Mapoly0035s0109
3. UMP + H2O => uridine + phosphate (EC 3.1.3.5)
   no enzyme is linked to this step in the database
   follows step 4
4. uridine + GTP => H+ + UMP + GDP (EC 2.7.1.48)
   no enzyme is linked to this step in the database

Genes (3): Mapoly0063s0082, Mapoly0101s0040, Mapoly0035s0109

The pathway described above is: pyrimidine salvage pathway

Identifier: PWYQT-4445
Pathway class: Pyrimidine Nucleotide Biosynthesis
Linked pathways: 5-phospho-α-D-ribose 1-diphosphate -> PRPP biosynthesis; UMP -> UMP biosynthesis I

Summary (from the reference record of this pathway):
General background: Pyrimidine nucleotide are essential compounds required in a plethora of metabolic events that ensure normal growth, development and reproduction of plants [PMID 16669783]. As true for the nucleotides fabricated in the superpathway of purine nucleotides de novo biosynthesis I pyrimidines are produced in a energy consuming biosynthetic pathway (see UMP biosynthesis), hence plants have developed ways to recycle nucleosides and components in metabolic low-cost pathways such as in the pyrimidine salvage pathway (this pathway). It appears that a tight correlation exists in plants which connects pyrimidine de novo biosynthesis and salvage pathway in a coordinately regulated manner [PMID 15820655]. When cells are at rest the demand for nucleotides can be generally satisfied by reusing preformed nucleosides and bases through the corresponding salvage pathways. It has also been reported that in time of high requisition such as germination, pollen tube growth, flowering, and seed set the salvage pathway appears to be the preferred source for nucleotide production during the first few hours which only later on switches over to the de novo biosynthesis of pyrimidine nucleotides [PMID 14977572]. About the pathway: Uridine 5'-monophosphate (UMP) is the end product of the de novo biosynthesis. UMP can be recycled via two compounds involved in pyrimidine metabolism, i.e. the base uracil and the nucleoside uridine. Uracil is the only base that can be directly reused whereas pyrimidine nucleosides such as uridine and cytidine are restored to their corresponding nucleotides UMP and CMP, respectively [PMID 5075284]. The only enzyme that has been functionally characterized in the Arabidopsis pathway is the bi-functional uridine kinase/ uracil phosphoribosyltransferase (AtUK/UPRT1). The uridine kinase activity was found in the N-terminal region of the gene whereas the uracil phosphoribosyltransferase activity was located in the C-terminal region. The molecular function of UK, i.e. catalyzing the formation of uridine 5'-monophosphate (UMP) from uridine and adenine 5'-triphosphate (ATP) and UPRT, i.e. catalyzing the formation of UMP from uracil and phosphoribosyl-α-1-pyrophosphate (PRPP), respectively was confirmed in mutants and double mutants of E. coli [PMID 17143579]. It has been shown that certain enzymes involved in salvage pathways e.g. uracil phosphoribosyltransferase (UPRT) exist in small gene families in plants with the isoforms being differentially expressed either in the cytosol or plastids [PMID 15806101] [PMID 14593172]. The two other enzymes of the Arabidopsis pyrimidine salvage pathway, i.e. the pyrimidin specific 5'-nucleotidase (EC 3.1.3.5) and the uridine nucleosidase (EC 3.2.2.3) have not yet been cloned and remain to be characterized.
